# Base excision repair - Paludibacter propionicigenes
KEGG pathway ppn03410
Organism: Paludibacter propionicigenes (Prokaryotes > Bacteria > Bacteroidota > Paludibacter)
Projected from a reference pathway through KEGG orthologs, so not all of it need apply to this organism.
Class: Genetic Information Processing > Replication and repair

Base excision repair (BER) is the predominant DNA damage repair pathway for the processing of small base lesions, derived from oxidation and alkylation damages. BER is normally defined as DNA repair initiated by lesion-specific DNA glycosylases and completed by either of the two sub-pathways: short-patch BER where only one nucleotide is replaced and long-patch BER where 2-13 nucleotides are replaced. Each sub-pathway of BER relies on the formation of protein complexes that assemble at the site of the DNA lesion and facilitate repair in a coordinated fashion. This process of complex formation appears to provide an increase in specificity and efficiency to the BER pathway, thereby facilitating the maintenance of genome integrity by preventing the accumulation of highly toxic repair intermediates.

Genes
* Palpr_0103: DNA-(apurinic or apyrimidinic site) lyase [K10773; EC 3.2.2.-, 4.2.99.18]
* endonuclease III (Palpr_0203): DNA-(apurinic or apyrimidinic site) lyase [K10773; EC 3.2.2.-, 4.2.99.18]
* Palpr_1352: Uracil-DNA glycosylase [K03648; EC 3.2.2.27]
* Palpr_0255: A/G-specific DNA-adenine glycosylase [K03575; EC 3.2.2.31]
* Palpr_1331: DNA-3-methyladenine glycosylase [K03652; EC 3.2.2.21]
* Palpr_1914: DNA-3-methyladenine glycosylase I [K01246; EC 3.2.2.20]
* Palpr_1875: exodeoxyribonuclease III Xth [K01142; EC 3.1.11.2]
* Palpr_2197: DNA polymerase I [K02335; EC 2.7.7.7]
* Palpr_2352: exonuclease RecJ [K07462; EC 3.1.-.-]
* Palpr_1062: DNA ligase, NAD-dependent [K01972; EC 6.5.1.2]
